A KEGG organism pathway
Organism: Coccinella septempunctata (seven-spotted ladybird) (Eukaryotes > Animals > Insects > Coleoptera)
Projected from a reference pathway through KEGG orthologs, so not all of it need apply to this organism.

[Reactions]
* Hydrogen selenide => Selenophosphoric acid. ATP + Hydrogen selenide + H2O <=> AMP + Selenophosphoric acid + Orthophosphate (R03595, EC 2.7.9.3). Catalysed by selenide, water dikinase: Sps1 (123306480).
* Selenate => Adenylyl selenate. ATP + Selenate <=> Diphosphate + Adenylyl selenate (R04929, EC 2.7.7.4). Catalysed by 3'-phosphoadenosine 5'-phosphosulfate synthase: 123310609.
* Se-Methyl-L-selenocysteine => Methaneselenol. Se-Methyl-L-selenocysteine + H2O <=> Pyruvate + Ammonia + Methaneselenol (R09366, EC 4.4.1.1, 4.4.1.13). Catalysed by kynurenine---oxoglutarate transaminase / cysteine-S-conjugate beta-lyase / glutamine---phenylpyruvate transaminase: 123311591, 123320127, 123306553; cystathionine gamma-lyase: 123320861, 123313887, 123308508.
* Se-Methyl-L-selenocysteine => Methylselenopyruvate. Se-Methyl-L-selenocysteine + 4-Methylthio-2-oxobutanoic acid <=> Methylselenopyruvate + L-Methionine (R09373, EC 2.6.1.-). Catalysed by kynurenine---oxoglutarate transaminase / cysteine-S-conjugate beta-lyase / glutamine---phenylpyruvate transaminase: 123311591, 123320127, 123306553.
* L-Selenocystathionine => Selenohomocysteine. L-Selenocystathionine + H2O <=> Selenohomocysteine + Ammonia + Pyruvate (R04941, EC 4.4.1.13). Catalysed by kynurenine---oxoglutarate transaminase / cysteine-S-conjugate beta-lyase / glutamine---phenylpyruvate transaminase: 123311591, 123320127, 123306553.
* L-Selenomethionine => Methaneselenol. L-Selenomethionine + H2O <=> Methaneselenol + Ammonia + 2-Oxobutanoate (R04770, EC 4.4.1.1). Catalysed by cystathionine gamma-lyase: 123320861, 123313887, 123308508.
* L-Selenomethionine => Selenomethionyl-tRNA(Met). ATP + L-Selenomethionine + tRNA(Met) <=> AMP + Diphosphate + Selenomethionyl-tRNA(Met) (R04773, EC 6.1.1.10). Catalysed by methionyl-tRNA synthetase: MetRS-m (123314431), MetRS (123319138).
* Selenite => Hydrogen selenide. Hydrogen selenide + 3 NADP+ + 3 H2O <=> Selenite + 3 NADPH + 5 H+ (R03596, EC 1.8.1.9). Catalysed by thioredoxin reductase (NADPH): Trxr1 (123314511).
* Methylselenic acid => Methaneselenol. 2 NADPH + 2 H+ + Methylselenic acid <=> 2 NADP+ + 2 H2O + Methaneselenol (R09372, EC 1.8.1.9). Catalysed by thioredoxin reductase (NADPH): Trxr1.

This pathway is Selenocompound metabolism - Coccinella septempunctata (seven-spotted ladybird).
KEGG pathway cset00450
Class: Metabolism > Metabolism of other amino acids
